Pathway: Streptomycin biosynthesis - Nocardia cyriacigeorgica
KEGG pathway ncy00521
Organism: Nocardia cyriacigeorgica (Prokaryotes > Bacteria > Actinomycetota > Nocardia)
Genes are placed on KEGG's reference pathway by orthology. The organism may not use every step.
Class: Metabolism > Biosynthesis of other secondary metabolites

Streptomycin is an aminocyclitol-aminoglycoside antibiotic produced by Streptomyces griseus. Streptomycin consists of aminocyclitol (streptidine), 6-deoxyhexose (streptose), and N-methyl-L-glucosamine moieties, which are formed by independent biosynthetic pathways. All of the moieties are derived from D-glucose. The streptidine moiety is synthesized via myo-inositol, which is then oxidized at C-1 and transaminated to give scyllo-inosamine. After phosphorylation, the compound is transamidinated by arginine. The same procedure is repeated at the C-3 position. The streptose moiety is made from D-glucose via a dTDP-glucose pathway. The exact biosynthetic route for the N-methyl-L-glucosamine moiety is unknown, though the biosynthetic gene cluster have been proposed.

## dTDP-L-Rha biosynthesis, Glc-1P => dTDP-L-Rha (module M00793, complete in this genome)
1. D-Glucose 1-phosphate => dTDP-glucose. dTTP + D-Glucose 1-phosphate <=> Diphosphate + dTDP-glucose (R02328, EC 2.7.7.24). Catalysed by glucose-1-phosphate thymidylyltransferase: rfbA (NOCYR_0162).
2. dTDP-glucose => dTDP-4-oxo-6-deoxy-D-glucose. dTDP-glucose <=> dTDP-4-oxo-6-deoxy-D-glucose + H2O (R06513, EC 4.2.1.46). Catalysed by dTDP-glucose 4,6-dehydratase: rffG (NOCYR_0165), rffG (NOCYR_3292).
3. dTDP-4-oxo-6-deoxy-D-glucose <=> dTDP-4-dehydro-beta-L-rhamnose (R06514, EC 5.1.3.13). Catalysed by dTDP-4-dehydrorhamnose 3,5-epimerase: rfbC (NOCYR_0161).
4. dTDP-4-dehydro-beta-L-rhamnose => dTDP-L-rhamnose. dTDP-L-rhamnose + NADP+ <=> dTDP-4-dehydro-beta-L-rhamnose + NADPH + H+ (R02777, EC 1.1.1.133). Catalysed by dTDP-4-dehydrorhamnose reductase: strL (NOCYR_4357).

## Further reactions
D-Glucose 1-phosphate <=> D-Glucose 6-phosphate (R08639, EC 5.4.2.2). Catalysed by phosphoglucomutase: pgm (NOCYR_4165).
D-Glucose 6-phosphate <=> 1D-myo-Inositol 3-phosphate (R07324, EC 5.5.1.4). Catalysed by myo-inositol-1-phosphate synthase: NOCYR_5437.
1D-myo-Inositol 3-phosphate => myo-Inositol. 1D-myo-Inositol 3-phosphate + H2O <=> myo-Inositol + Orthophosphate (R01187, EC 3.1.3.25). Catalysed by myo-inositol-1(or 4)-monophosphatase: NOCYR_2009, suhB (NOCYR_3653).
D-Glucose => D-Glucose 6-phosphate. ATP + D-Glucose <=> ADP + D-Glucose 6-phosphate (R00299, EC 2.7.1.2). Catalysed by glucokinase: NOCYR_1343; glucokinase: NOCYR_1829, NOCYR_4994.

## Modules complete in this genome
dTDP-L-Rha biosynthesis, Glc-1P => dTDP-L-Rha (M00793)
